Organism: Tarenaya hassleriana
Source: MapMan bin assignment (PLAZA 5.0)

Genes assigned to this bin (33):
THA.LOC104805380, THA.LOC104805382, THA.LOC104806261, THA.LOC104806265, THA.LOC104806266, THA.LOC104806381, THA.LOC104806391, THA.LOC104806393, THA.LOC104806395, THA.LOC104806396, THA.LOC104806398, THA.LOC104806399, THA.LOC104806400, THA.LOC104806401, THA.LOC104806402, THA.LOC104806403, THA.LOC104806405, THA.LOC104806406, THA.LOC104806996, THA.LOC104808310, THA.LOC104808998, THA.LOC104812973, THA.LOC104813186, THA.LOC104814502, THA.LOC104814510,
THA.LOC104814524, THA.LOC104814545, THA.LOC104814550, THA.LOC104822156, THA.LOC104822978, THA.LOC104823522, THA.LOC104825329, THA.LOC104827257

MapMan bin: Protein modification > phosphorylation > TKL protein kinase superfamily > protein kinase (DUF26)
Identifier: 18.4.1.17
Parent bin: Protein modification > phosphorylation > TKL protein kinase superfamily
